Pathway: Glycosphingolipid biosynthesis - globo and isoglobo series - Lutzomyia longipalpis
KEGG pathway lll00603
Organism: Lutzomyia longipalpis (Eukaryotes > Animals > Insects > Diptera)
Derived from the reference map by orthology, which does not show that the pathway is active here.
Only part of this genome's gene assignments is listed here.
Class: Metabolism > Glycan biosynthesis and metabolism

Reactions
Lactosylceramide => Globotriaosylceramide. UDP-D-galactose + Lactosylceramide <=> UDP + Globotriaosylceramide (R05960, EC 2.4.1.228). Catalysed by lactosylceramide 4-alpha-galactosyltransferase: 129794117.
Globoside => Globotriaosylceramide. H2O + Globoside <=> N-Acetyl-D-galactosamine + Globotriaosylceramide (R05963, EC 3.2.1.52). Catalysed by hexosaminidase: 129793331.
Forssman antigen => Globoside. H2O + Forssman antigen <=> N-Acetyl-D-galactosamine + Globoside (R05966, EC 3.2.1.49). Catalysed by alpha-N-acetylgalactosaminidase: 129791058.
Globoside => IV4-alpha-Gal-Gb4Cer. UDP-D-galactose + Globoside <=> UDP + IV4-alpha-Gal-Gb4Cer (R11376, EC 2.4.1.228). Catalysed by lactosylceramide 4-alpha-galactosyltransferase: 129794117.
NORint => NOR2 antigen. UDP-D-galactose + NORint <=> UDP + NOR2 antigen (R11377, EC 2.4.1.228). Catalysed by lactosylceramide 4-alpha-galactosyltransferase: 129794117.
